Organism: Brassica napus
Source: PlantRegMap
Method: promoter motif matches that lie in conserved elements or pass the FunTFBS conservation filter

Targets with a functional binding site (FunTFBS) (257):
BnaC02g02430D, BnaC08g39220D, BnaC04g38350D, BnaA09g03140D, BnaAnng41140D, BnaC03g32440D, BnaC03g42660D, BnaCnng03350D, BnaC02g48550D, BnaC01g04850D, BnaC08g32720D, BnaC01g13490D, BnaA02g24690D, BnaA03g52610D, BnaCnng55310D, BnaA06g28480D, BnaA09g24260D, BnaAnng08550D, BnaA06g11790D, BnaC08g14130D, BnaC06g33720D, BnaA09g42170D, BnaA03g29730D, BnaC06g20770D, BnaA09g46040D,
BnaAnng15080D, BnaC08g32200D, BnaA02g24700D, BnaC08g28480D, BnaC08g41320D, BnaC08g03390D, BnaA04g17930D, BnaA03g27430D, BnaA02g33940D, BnaA09g21630D, BnaA04g17630D, BnaA03g32650D, BnaCnng51500D, BnaA09g11500D, BnaC03g71650D, BnaA07g00220D, BnaC01g06120D, BnaC07g12830D, BnaC05g04440D, BnaC03g47940D, BnaA04g21750D, BnaAnng08870D, BnaC08g17330D, BnaA10g16180D, BnaA05g05370D,
BnaA06g06260D, BnaA06g05020D, BnaC02g39460D, BnaC06g38570D, BnaA01g03570D, BnaC02g02440D, BnaC05g02890D, BnaA01g32530D, BnaA07g07790D, BnaA07g05050D, BnaA07g37900D, BnaC09g15710D, BnaC04g45790D, BnaA05g33230D, BnaC08g32190D, BnaA06g17970D, BnaC05g51010D, BnaC03g31030D, BnaA01g03620D, BnaCnng10800D, BnaA10g07960D, BnaA03g56970D, BnaA04g02750D, BnaC07g20480D, BnaA09g27140D,
BnaA06g23120D, BnaA01g21130D, BnaC09g25330D, BnaC03g28220D, BnaAnng02310D, BnaA08g13290D, BnaC03g58860D, BnaC06g29080D, BnaC09g39690D, BnaC01g17570D, BnaA04g00580D, BnaC05g45050D, BnaAnng25770D, BnaA08g21910D, BnaCnng53070D, BnaC03g20650D, BnaAnng14320D, BnaC02g08350D, BnaA10g13450D, BnaCnng00140D, BnaC04g17910D, BnaA05g26180D, BnaC09g47900D, BnaA03g19610D, BnaCnng47410D,
BnaAnng11500D, BnaA03g21190D, BnaA08g07620D, BnaA10g06060D, BnaA06g05520D, BNAA08G23180D, BnaC03g34970D, BNACNNG54850D, BnaAnng27270D, BnaC03g60480D, BnaAnng36440D, BnaA01g35680D, BnaA03g23070D, BnaC08g44000D, BnaC06g08770D, BNAC06G22970D, BnaA03g19760D, BnaC06g08240D, BnaC03g19310D, BnaAnng14580D, BnaC05g22050D, BnaC04g08190D, BnaC04g04120D, BnaAnng04050D, BnaA04g06590D,
BnaCnng06060D, BnaCnng77150D, BnaA04g07790D, BnaA09g39850D, BnaC07g09690D, BnaA07g33100D, BnaA03g39130D, BnaC07g20100D, BnaA07g20520D, BnaA09g46990D, BNAA07G28690D, BnaA07g03690D, BnaA06g06040D, BnaC04g13040D, BnaC03g03070D, BnaC07g39230D, BnaC05g27250D, BnaA04g00100D, BNAC03G55580D, BnaA07g31530D, BnaA03g29410D, BnaC03g21980D, BnaA03g14700D, BnaC03g73630D, BnaA10g13820D,
BnaC04g05930D, BnaA08g13490D, BnaC03g24920D, BnaC04g14240D, BnaC02g06990D, BnaC04g19940D, BnaA02g33950D, BnaA04g21240D, BnaA07g16060D, BnaC03g39080D, BnaA08g09420D, BnaA09g11510D, BnaA05g29430D, BnaC05g09380D, BnaA04g26090D, BnaC08g08350D, BnaC01g17580D, BnaAnng27090D, BnaC06g24460D, BnaC04g09240D, BnaCnng23070D, BnaA09g39840D, BnaC03g63850D, BNAC03G23500D, BnaA09g02790D,
BnaC09g03410D, BnaA09g30660D, BnaCnng05410D, BnaC06g23550D, BnaC09g36370D, BNAC02G10870D, BnaC08g24740D, BnaC06g13400D, BnaA06g15330D, BnaC03g50280D, BnaA05g36390D, BnaC06g35330D, BnaC02g15310D, BnaC08g02820D, BnaA08g17830D, BnaC04g20870D, BnaA03g16110D, BnaC02g41070D, BnaC01g41690D, BnaC04g20880D, BnaC08g26970D, BnaC08g18580D, BnaA10g23920D, BnaC01g32310D, BnaC03g23010D,
BnaA09g52460D, BnaC07g15600D, BnaA02g24100D, BnaA01g21240D, BnaA02g32360D, BnaCnng45660D, BnaC01g01180D, BnaC04g19930D, BnaA01g32540D, BnaCnng34620D, BnaA02g03440D, BnaA03g31340D, BnaC07g02820D, BnaC08g24730D, BnaC06g02240D, BnaA01g04610D, BnaA03g14340D, BnaC04g21650D, BnaC06g39240D, BnaC06g27720D, BnaA07g24080D, BnaC07g10730D, BnaA08g14750D, BnaC01g06380D, BnaC03g00290D,
BnaC04g11350D, BnaA03g54610D, BnaC01g37740D, BnaA03g51590D, BnaA05g20560D, BnaC06g02550D, BnaC05g30420D, BnaA09g19290D, BnaA06g15140D, BnaA09g18190D, BNAA07G16270D, BNAA09G36790D, BnaA10g03020D, BnaA09g51520D, BnaAnng08790D, BnaC08g17180D, BNAA04G28410D, BnaC03g48950D, BnaA09g04050D, BnaA08g24870D, BnaA03g02080D, BnaA03g05990D, BnaC04g25740D, BnaC05g43760D, BnaCnng59540D,
BnaAnng22700D, BNAC04G02130D, BnaC04g38520D, BnaC06g41000D, BnaA06g24320D, BnaC05g17710D, BnaC08g24050D

Regulon: BnaA09g52130D targets
